# GnRH secretion - Perognathus longimembris pacificus (Pacific pocket mouse)
KEGG pathway plop04929
Organism: Perognathus longimembris pacificus (Pacific pocket mouse) (Eukaryotes > Animals > Mammals > Rodents)
Projected from a reference pathway through KEGG orthologs, so not all of it need apply to this organism.
Class: Organismal Systems > Endocrine system

## Interactions and regulation (reference wiring, genes placed by orthology)
  Key: -> activation, -| inhibition, => induced expression, =| repressed expression, --- binding, -+- dissociation, ..> indirect effect, -/- lost interaction, ... state change.
  Cacna1g/Cacna1h/Cacna1i is linked to Trpc1/Trpc4/Trpc5 (relation type not given)
  Gabbr2/Gabbr1 is linked to Kcnj11 group (Kcnj11, Kcnj3, Kcnj6, Kcnj9, Kcnj5) (relation type not given)
  Kiss1r is linked to Gnaq/Gna11, Pik3r2 group (Pik3r2, Pik3r3, Pik3r1, Pik3cb, Pik3ca, Pik3cd) and Arrb1/Arrb2 (relation type not given)
  Gnaq/Gna11 is linked to Plcb2 group (Plcb2, Plcb4, Plcb1, Plcb3) (relation type not given)
  Plcb2 group is linked to Diacylglycerol and D-myo-Inositol 1,4,5-trisphosphate (relation type not given)
  Diacylglycerol is linked to Prkca/Prkcb/Prkcg, Trpc1/Trpc4/Trpc5 and Kcnj11 group (relation type not given)
  Prkca/Prkcb/Prkcg is linked to Hras/Kras/Nras and Kcnn1 group (Kcnn1, Kcnn2, Kcnn3, Kcnn4) (relation type not given)
  Hras/Kras/Nras is linked to Raf1 (relation type not given)
  Raf1 is linked to Map2k1/Map2k2 (relation type not given)
  Map2k1/Map2k2 is linked to Mapk3/Mapk1 (relation type not given)
  Mapk3/Mapk1 is linked to Gnrh1/125353713 [GNRH] (relation type not given)
  D-myo-Inositol 1,4,5-trisphosphate is linked to Itpr1/Itpr2/Itpr3 (relation type not given)
  Itpr1/Itpr2/Itpr3 is linked to Calcium cation (relation type not given)
  Calcium cation is linked to Prkca/Prkcb/Prkcg (relation type not given)
  Arrb1/Arrb2 is linked to Mapk3/Mapk1 (relation type not given)
  Pik3r2 group is linked to Akt2 group (Akt2, Akt3, Akt1, 125363440 [AKT]) (relation type not given)
  Akt2 group is linked to Gnrh1/125353713 [GNRH] (relation type not given)
  Estradiol-17beta is linked to Esr2 and Gper1 (relation type not given)
  Esr2 is linked to Cacna1g, Cacna1h and Cacna1i (relation type not given)

## Genes
  Pik3cb (125342393): phosphatidylinositol 4,5-bisphosphate 3-kinase catalytic subunit beta isoform [K00922; EC 2.7.1.153]
  Pik3ca (125351954): phosphatidylinositol 4,5-bisphosphate 3-kinase catalytic subunit alpha isoform [K00922; EC 2.7.1.153]
  Pik3cd (125354550): LOW QUALITY PROTEIN: phosphatidylinositol 4,5-bisphosphate 3-kinase catalytic subunit delta isoform [K00922; EC 2.7.1.153]
  Pik3r2 (125348916): phosphatidylinositol 3-kinase regulatory subunit beta [K02649]
  Pik3r3 (125355095): phosphatidylinositol 3-kinase regulatory subunit gamma [K02649]
  Pik3r1 (125367817): phosphatidylinositol 3-kinase regulatory subunit alpha isoform X1 [K02649]
  Prkca (125366443): LOW QUALITY PROTEIN: protein kinase C alpha type [K02677; EC 2.7.11.13]
  Hras (125362333): GTPase HRas isoform X1 [K02833]
  Gper1 (125339351): G-protein coupled estrogen receptor 1 [K04246]
  Raf1 (125358819): RAF proto-oncogene serine/threonine-protein kinase isoform X1 [K04366; EC 2.7.11.1]
  Map2k1 (125340362): dual specificity mitogen-activated protein kinase kinase 1 [K04368; EC 2.7.12.2]
  Map2k2 (125348606): dual specificity mitogen-activated protein kinase kinase 2 [K04369; EC 2.7.12.2]
  Mapk3 (125340801): mitogen-activated protein kinase 3 [K04371; EC 2.7.11.24]
  Mapk1 (125349325): mitogen-activated protein kinase 1 [K04371; EC 2.7.11.24]
  Arrb1 (125362293): beta-arrestin-1 isoform X1 [K04439]
  Arrb2 (125365304): beta-arrestin-2 isoform X1 [K04439]
  Akt2 (125338979): RAC-beta serine/threonine-protein kinase [K04456; EC 2.7.11.1]
  Akt3 (125359645): RAC-gamma serine/threonine-protein kinase isoform X1 [K04456; EC 2.7.11.1]
  125363440: RAC serine/threonine-protein kinase [K04456; EC 2.7.11.1]
  Akt1 (125363452): RAC-alpha serine/threonine-protein kinase [K04456; EC 2.7.11.1]
  Gabbr2 (125345678): gamma-aminobutyric acid type B receptor subunit 2 [K04615]
  Gabbr1 (125352841): gamma-aminobutyric acid type B receptor subunit 1 isoform X1 [K04615]
  Gnaq (125340416): guanine nucleotide-binding protein G(q) subunit alpha [K04634]
  Gna11 (125348648): guanine nucleotide-binding protein subunit alpha-11 [K04635]
  Cacna1c (125342716): LOW QUALITY PROTEIN: voltage-dependent L-type calcium channel subunit alpha-1C [K04850]
  Cacna1d (125358578): voltage-dependent L-type calcium channel subunit alpha-1D isoform X1 [K04851]
  Cacna1f (125343296): voltage-dependent L-type calcium channel subunit alpha-1F [K04853]
  Cacna1g (125365648): LOW QUALITY PROTEIN: voltage-dependent T-type calcium channel subunit alpha-1G [K04854]
  Cacna1h (125340791): voltage-dependent T-type calcium channel subunit alpha-1H isoform X1 [K04855]
  Cacna1i (125347185): LOW QUALITY PROTEIN: voltage-dependent T-type calcium channel subunit alpha-1I [K04856]
  Cacna1s (125360227): LOW QUALITY PROTEIN: voltage-dependent L-type calcium channel subunit alpha-1S [K04857]
  Kcnn1 (125348911): small conductance calcium-activated potassium channel protein 1 isoform X1 [K04942]
  Kcnn2 (125342084): small conductance calcium-activated potassium channel protein 2 isoform X1 [K04943]
  Kcnn3 (125359545): small conductance calcium-activated potassium channel protein 3 isoform X1 [K04944]
  Kcnn4 (125338714): intermediate conductance calcium-activated potassium channel protein 4 [K04945]
  Hcn1 (125367761): potassium/sodium hyperpolarization-activated cyclic nucleotide-gated channel 1 [K04954]
  Hcn2 (125348541): LOW QUALITY PROTEIN: potassium/sodium hyperpolarization-activated cyclic nucleotide-gated channel 2 [K04955]
  Hcn3 (125359692): potassium/sodium hyperpolarization-activated cyclic nucleotide-gated channel 3 isoform X1 [K04956]
  Itpr1 (125358763): inositol 1,4,5-trisphosphate receptor type 1 isoform X1 [K04958]
  Itpr2 (125342841): LOW QUALITY PROTEIN: inositol 1,4,5-trisphosphate receptor type 2 [K04959]
  Itpr3 (125352691): inositol 1,4,5-trisphosphate receptor type 3 [K04960]
  Trpc1 (125342650): short transient receptor potential channel 1 isoform X1 [K04964]
  Trpc4 (125348339): short transient receptor potential channel 4 [K04967]
  Trpc5 (125343618): short transient receptor potential channel 5 [K04968]
  Kcnj3 (125350659): G protein-activated inward rectifier potassium channel 1 [K04997]
  Kcnj5 (125348015): G protein-activated inward rectifier potassium channel 4 [K04999]
  Kcnj6 (125351176): G protein-activated inward rectifier potassium channel 2 [K05000]
  Kcnj9 (125359610): G protein-activated inward rectifier potassium channel 3 [K05002]
  Kcnj11 (125361635): ATP-sensitive inward rectifier potassium channel 11 [K05004]
  Gnrh1 (125339732): gonadotropin-releasing hormone [K05252]
  125353713: gonadotropin-releasing hormone [K05252]
  Plcb2 (125340765): 1-phosphatidylinositol 4,5-bisphosphate phosphodiesterase beta-2 isoform X1 [K05858; EC 3.1.4.11]
  Plcb4 (125353265): 1-phosphatidylinositol 4,5-bisphosphate phosphodiesterase beta-4 isoform X1 [K05858; EC 3.1.4.11]
  Plcb1 (125353267): 1-phosphatidylinositol 4,5-bisphosphate phosphodiesterase beta-1 isoform X1 [K05858; EC 3.1.4.11]
  Plcb3 (125362680): 1-phosphatidylinositol 4,5-bisphosphate phosphodiesterase beta-3 isoform X1 [K05858; EC 3.1.4.11]
  Spp1 (125364494): osteopontin [K06250]
  Kras (125342925): GTPase KRas isoform X1 [K07827]
  Nras (125355453): GTPase NRas [K07828]
  Kiss1r (125348528): kiSS-1 receptor [K08374]
  Lhb (125338873): lutropin subunit beta [K08521]
  Cga (125357664): glycoprotein hormones alpha chain [K08522]
  Esr2 (125363128): estrogen receptor beta isoform X1 [K08551]
  Prkcb (125340531): protein kinase C beta type isoform X1 [K19662; EC 2.7.11.13]
  Prkcg (125338673): protein kinase C gamma type [K19663; EC 2.7.11.13]
